tnfsf13
Organism: Danio rerio

Receptors in cell-cell communication lists:
- fas: listed by ConnectomeDB2025; inferred from the human pair; PMID 10706119
- tnfrsf1a: listed by ConnectomeDB2025; inferred from the human pair; PMID 10706119